Organism: Clostridium gasigenes. Proteins placed by automatic annotation (unreviewed entries).

Sub-pathway: N(2)-acetyl-L-ornithine from L-glutamate
Step 1 of 4: amino-acid N-acetyltransferase (EC 2.3.1.1); glutamate N-acetyltransferase (EC 2.3.1.35). Genes: argJ (SAMN04488529_107106, A0A1H0TKV7)
  L-glutamate + acetyl-CoA = N-acetyl-L-glutamate + CoA + H(+) [RHEA:24292]
  N(2)-acetyl-L-ornithine + L-glutamate = N-acetyl-L-glutamate + L-ornithine [RHEA:15349]
Step 2 of 4: acetylglutamate kinase (EC 2.7.2.8). Genes: argB (SAMN04488529_107105, A0A1H0TKS9)
  N-acetyl-L-glutamate + ATP = N-acetyl-L-glutamyl 5-phosphate + ADP [RHEA:14629]
Step 3 of 4: N-acetyl-gamma-glutamyl-phosphate reductase (EC 1.2.1.38). Genes: argC (SAMN04488529_107107, A0A1H0TKX6)
  N-acetyl-L-glutamate 5-semialdehyde + phosphate + NADP(+) = N-acetyl-L-glutamyl 5-phosphate + NADPH + H(+) [RHEA:21588]
Step 4 of 4: acetylornithine transaminase (EC 2.6.1.11). Genes: argD (SAMN04488529_107104, A0A1H0TLR4)
  N(2)-acetyl-L-ornithine + 2-oxoglutarate = N-acetyl-L-glutamate 5-semialdehyde + L-glutamate [RHEA:18049]

Sub-pathway: carbamoyl phosphate from bicarbonate
Step 1 of 1: carbamoyl-phosphate synthase (glutamine-hydrolyzing) (EC 6.3.5.5). Genes: carA (SAMN04488529_10667, A0A1H0T5Z4)
  hydrogencarbonate + L-glutamine + 2 ATP + H2O = carbamoyl phosphate + L-glutamate + 2 ADP + phosphate + 2 H(+) [RHEA:18633]
  L-glutamine + H2O = L-glutamate + NH4(+) [RHEA:15889]
Step 1 of 1: carbamoyl-phosphate synthase (glutamine-hydrolyzing) (EC 6.3.5.5); carbamoyl-phosphate synthase (ammonia) (EC 6.3.4.16). Genes: carB (SAMN04488529_10668, A0A1H0T519)
  hydrogencarbonate + L-glutamine + 2 ATP + H2O = carbamoyl phosphate + L-glutamate + 2 ADP + phosphate + 2 H(+) [RHEA:18633]
  hydrogencarbonate + NH4(+) + 2 ATP = carbamoyl phosphate + 2 ADP + phosphate + 2 H(+) [RHEA:18029]

Sub-pathway: L-arginine from L-ornithine and carbamoyl phosphate
Step 2 of 3: argininosuccinate synthase (EC 6.3.4.5). Genes: argG (SAMN04488529_107109, A0A1H0TLG8)
  L-citrulline + L-aspartate + ATP = 2-(N(omega)-L-arginino)succinate + AMP + diphosphate + H(+) [RHEA:10932]
Step 3 of 3: argininosuccinate lyase (EC 4.3.2.1). Genes: argH (SAMN04488529_107108, A0A1H0TLF0)
  2-(N(omega)-L-arginino)succinate = fumarate + L-arginine [RHEA:24020]

Not placed at a step:
Other members. Genes: argR (SAMN04488529_101631, A0A1H0MZR2)

Pathway: L-arginine biosynthesis (amino-acid biosynthesis) in Clostridium gasigenes.
